One subsystem of 52773.3 (emmamglass/PATHGENN), a genome-scale metabolic model of Schaalia meyeri: 18 reactions and 24 genes.
The model file names no subsystems; reactions are grouped by the subsystem or pathway that their identifiers have in BiGG, VMH, KEGG or MetaCyc, so a group may be only a fragment of its pathway.
Gene identifiers with a prefix, such as bpsa:BBU_1201, appear to be sequence matches in KEGG and can belong to other species.

reaction | equation | compartment | EC | gene rule | PMID
CobT | Dimethylbenzimidazole + Nicotinate ribonucleotide <-> Niacin + alpha-Ribazole 5'-phosphate + H+ | cytosol | 2.4.2.21 | bpsa:BBU_1201 | -
alpha-ribazole 5-phosphate phosphatase | H2O + alpha-Ribazole 5'-phosphate -> alpha-Ribazole + Phosphate | cytosol | 3.1.3.73 | msa:Mycsm_03958 | -
Anaerobic Cobalt Chelatase | Co2+ + Sirohydrochlorin <-> Cobalt-precorrin 2 + 2 H+ | cytosol | 4.99.1.3 | kal:KALB_1452 | -
adenosylcobyric acid synthase (glutamine-hydrolysing) | Adenosyl cobyrinate diamide + 4 H2O + 4 ATP + 4 L-Glutamine <-> Adenosylcobyric acid + 4 ADP + 4 Phosphate + 4 L-Glutamate + 4 H+ | cytosol | 6.3.5.10 | tfr:BR63_04705 | -
S-Adenosyl-L-Methionine:Cobalt-Precorrin-5B (C1)-Methyltransferase | Cobalt-precorrin 5B + S-Adenosyl-L-methionine <-> Cobalt-precorrin 6 + S-Adenosyl-homocysteine + H+ | cytosol | 2.1.1.195 | fpra:CG447_11805 or fpa:FPR_29210 or pth:PTH_0951 or fpr:FP2_02770 | -
(S)-4-Amino-5-oxopentanoate 4,5-aminomutase | L-Glutamate1-semialdehyde <-> 5-Aminolevulinate | cytosol | 5.4.3.8 | amy:ADJ76_07540 or ckp:ckrop_1905 | -
5-Aminolevulinate hydro-lyase(adding 5-aminolevulinate and | 2 5-Aminolevulinate -> Porphobilinogen + 2 H2O + H+ | cytosol | 4.2.1.24 | amy:ADJ76_07545 | -
(4-[2-carboxyethyl]-3-[carboxymethyl]pyrrol-2-yl)methyltransferase (hydrolysing) | H2O + 4 Porphobilinogen -> 4 NH3 + Hydroxymethylbilane | cytosol | 2.5.1.61, 4.3.1.8 | amy:ADJ76_07555 | -
Hydroxymethylbilane hydro-lyase(cyclizing) | Hydroxymethylbilane <-> UroporphyrinogenIII + H2O | cytosol | 4.2.1.75 | euz:DVS28_a3130 or amy:ADJ76_07550 | -
Uroporphyrinogen Iii Decarboxylase | 4 H+ + UroporphyrinogenIII -> 4 CO2 + CoproporphyrinogenIII | cytosol | 4.1.1.37 | amy:ADJ76_07565 | -
Coproporphyrinogen-Iii:S-Adenosyl-L-Methionine Oxidoreductase(Decarboxylating) | CoproporphyrinogenIII + 2 S-Adenosyl-L-methionine <-> 2 CO2 + 2 L-Methionine + ProtoporphyrinogenIX + 2 5'-Deoxyadenosine | cytosol | 1.3.98.3, 1.3.99.22 | psub:Pelsub_P1995 | -
protoporphyrinogen IX:menaquinone oxidoreductase | ProtoporphyrinogenIX + 3 mql7 <-> Protoporphyrin + 3 Menaquinol | cytosol | 1.3.5.3 | amy:ADJ76_03565 | -
FCLT | Fe2+ + Protoporphyrin <-> Heme + 2 H+ | cytosol | 4.99.1.1 | amy:ADJ76_06785 or amy:ADJ76_01665 | -
Magnesium-protoporphyrin IX chelatase | Mg + H2O + ATP + Protoporphyrin <-> Mg-protoporphyrin IX + ADP + Phosphate + 3 H+ | cytosol | 6.6.1.1 | gsn:YC6258_00107 or rsb:RS694_09205 or mka:MK0192 | -
Protoporphyrinogen Oxidase (Ppox) | 3 O2 + 2 ProtoporphyrinogenIX <-> 6 H2O + 2 Protoporphyrin | cytosol | 1.3.3.4 | amy:ADJ76_07560 | -
RXN-10642 | UroporphyrinogenI + 4 H+ -> CoproporphyrinogenI + 4 CO2 | cytosol | 4.1.1.37 | amy:ADJ76_07565 | -
precorrin-8X methylmutase | Cobalt-precorrin 8 <-> Cobyrinate + H+ | cytosol | 5.4.1.2, 5.4.99.60 | calh:IJ00_25370 | -
Precorrin 8X 11,12-methylmutase | Precorrin 8 + 3 H+ <-> Hydrogenobyrinate | cytosol | 5.4.1.2, 5.4.99.61 | calh:IJ00_25370 | -

Subsystem: Porphyrin and chlorophyll metabolism